Pathway: Phenylalanine metabolism - Moritella viscosa
KEGG pathway mvs00360
Organism: Moritella viscosa (Prokaryotes > Bacteria > other Gammaproteobacteria > Moritella)
Genes are placed on KEGG's reference pathway by orthology. The organism may not use every step.
Class: Metabolism > Amino acid metabolism

Reactions
- Phenylpyruvate <=> L-Phenylalanine. L-Phenylalanine + 2-Oxoglutarate <=> Phenylpyruvate + L-Glutamate (R00694, EC 2.6.1.57, 2.6.1.9). Catalysed by histidinol-phosphate aminotransferase: hisC (MVIS_2296), MVIS_2578; aromatic-amino-acid transaminase: aspC (MVIS_1653).
- D-Phenylalanine => Phenylpyruvate. D-Phenylalanine + H2O + Quinone <=> Phenylpyruvate + Ammonia + Hydroquinone (R01374, EC 1.4.5.1). Catalysed by D-amino-acid dehydrogenase: dadA (MVIS_0993).
- Phenylpyruvate => 2-Hydroxyphenylacetate. Phenylpyruvate + Oxygen <=> 2-Hydroxyphenylacetate + CO2 (R01372, EC 1.13.11.27). Catalysed by 4-hydroxyphenylpyruvate dioxygenase: hpd (MVIS_0131).
- L-Phenylalanine => L-Tyrosine. Tetrahydrobiopterin + L-Phenylalanine + Oxygen <=> Dihydrobiopterin + L-Tyrosine + H2O (R01795, EC 1.14.16.1). Catalysed by phenylalanine-4-hydroxylase: phhA (MVIS_3538).
